# Caffeine metabolism - Euwallacea similis
KEGG pathway esim00232
Organism: Euwallacea similis (Eukaryotes > Animals > Insects > Coleoptera)
Genes are placed on KEGG's reference pathway by orthology. The organism may not use every step.
Class: Metabolism > Biosynthesis of other secondary metabolites

[Reactions]
  1-Methylxanthine => 1-Methyluric acid. 1-Methylxanthine + H2O + Oxygen <=> 1-Methyluric acid + Hydrogen peroxide (R07942, EC 1.17.3.2). Catalysed by xanthine dehydrogenase/oxidase: 136411856, 136411956, ry (136418290).
  1,7-Dimethylxanthine => 1,7-Dimethyluric acid. 1,7-Dimethylxanthine + Oxygen + H2O <=> 1,7-Dimethyluric acid + Hydrogen peroxide (R07977, EC 1.17.3.2). Catalysed by xanthine dehydrogenase/oxidase: 136411856, 136411956, ry.
  Theobromine => 3,7-Dimethyluric acid. Theobromine + H2O + Oxygen <=> 3,7-Dimethyluric acid + Hydrogen peroxide (R07978, EC 1.17.3.2). Catalysed by xanthine dehydrogenase/oxidase: 136411856, 136411956, ry.
  7-Methylxanthine => 7-Methyluric acid. 7-Methylxanthine + Oxygen + H2O <=> 7-Methyluric acid + Hydrogen peroxide (R07979, EC 1.17.3.2). Catalysed by xanthine dehydrogenase/oxidase: 136411856, 136411956, ry.
